nitric oxide biosynthesis II (mammals)

Organism: Daucus carota subsp. Sativus
Source: CarrotCyc enzyme list, placed on PMN pathways by enzyme name (computationally predicted pathway/genome database)

Reactions in order:
1. 2 L-arginine + 3 NADPH + H+ + 4 dioxygen => 2 L-citrulline + 2 nitric oxide + 3 NADP+ + 4 H2O (EC 1.14.13.39; NITRIC-OXIDE-SYNTHASE-RXN)
   enzyme: nitric oxide synthase, encoded by DCAR_020534, DCAR_014621, DCAR_018990
   follows step 3
2. L-aspartate + L-citrulline + ATP => H+ + L-arginino-succinate + diphosphate + AMP (EC 6.3.4.5; ARGSUCCINSYN-RXN)
   enzyme: argininosuccinate synthase, encoded by DCAR_007481
3. L-arginino-succinate => L-arginine + fumarate (EC 4.3.2.1; ARGSUCCINLYA-RXN)
   enzyme: argininosuccinate lyase, encoded by DCAR_012855

Genes (5): DCAR_020534, DCAR_014621, DCAR_018990, DCAR_007481, DCAR_012855

Identifier: PWY-4983
Synonyms: L-citrulline-NO cycle; L-citrulline-nitric oxide cycle
Pathway class: L-arginine Degradation; Nitric Oxide Biosynthesis; L-arginine Biosynthesis
Evidence in the reference record: computational

Summary (from the reference record of this pathway):
General background: The metabolism of L-arginine comprises various pathways that overlap and interconnect with each other such as the arginine biosynthesis II (acetyl cycle), urea cycle and the citrulline-nitric oxide cycle (this pathway). Nitric oxide (NO), the main product of this cycle, has been established for some time as a unique type of biological messenger in animal cells [PMID 17513437]. Moreover, also plants have been shown to produce NO in a variety of biochemical and chemical processes. NO has been reported to play an important role in signal transduction pathways and is included in such vital physiological responses as modulation of hormonal, wounding and defense responses, and regulation of cell death [PMID 11286923] [PMID 15231269]. About the pathway: The biosynthesis of NO in both plants and animals is primarily catalyzed by nitric oxide synthase (NOS). The debate whether or not NOS exists and operates in plants is ongoing. However, a nitric oxide synthase (AtNOS1) producing NO while converting L-arginine to citrulline has been identified and partially characterized in Arabidopsis thaliana [PMID 14526079]. Nevertheless, the controversies about the enzyme [PMID 17030145] demands further investigation to shed light on biosynthesis and regulation of NO production in plants. Argininosuccinate synthetase (ASS, EC 6.3.4.5) catalyses the condensation of citrulline and aspartate to form argininosuccinate, the immediate precursor of arginine. This enzyme has not yet been identified in Arabidopsis thaliana but the presence of argininosuccinate in Arabidopsis substantiates the existence of the reaction. The final step, the reversible conversion of argininosuccinate to arginate and fumarate catalyzed by the argininosuccinate lyase has been demonstrated in Arabidopsis; the enzyme was partially purified and characterized from Arabidopsis leaves [PMID 17651442]. This enzyme, together with argininosuccinate synthetase is also constituent of the arginine biosynthesis and the urea cycle indicating the complex regulation of these pathways in plants.
